IMP biosynthesis via salvage pathway in Granulicella mallensis MP5ACTX8

Class: Purine metabolism. Proteins placed by automatic annotation (unreviewed entries).

Sub-pathway: IMP from hypoxanthine
Step 1 of 1: hypoxanthine phosphoribosyltransferase (EC 2.4.2.8). Genes: AciX8_2402 (G8NY45)
  IMP + diphosphate = hypoxanthine + 5-phospho-alpha-D-ribose 1-diphosphate [RHEA:17973]
  GMP + diphosphate = guanine + 5-phospho-alpha-D-ribose 1-diphosphate [RHEA:25424]
